Organism: Castanea mollissima
Source: PlantRegMap (part 1 of 3)

Genes with the motif in their promoter (3226):
augustus_masked-scaffold00006-abinit-gene-2.1, augustus_masked-scaffold00019-abinit-gene-0.4, augustus_masked-scaffold00024-abinit-gene-1.7, augustus_masked-scaffold00065-abinit-gene-0.11, augustus_masked-scaffold00078-abinit-gene-1.15, augustus_masked-scaffold00086-abinit-gene-0.0, augustus_masked-scaffold00095-abinit-gene-1.3, augustus_masked-scaffold00133-abinit-gene-0.0, augustus_masked-scaffold00180-abinit-gene-0.1, augustus_masked-scaffold00214-abinit-gene-0.11, augustus_masked-scaffold00215-abinit-gene-1.5, augustus_masked-scaffold00215-abinit-gene-1.6, augustus_masked-scaffold00239-abinit-gene-0.7, augustus_masked-scaffold00245-abinit-gene-1.0, augustus_masked-scaffold00247-abinit-gene-0.11, augustus_masked-scaffold00265-abinit-gene-0.12, augustus_masked-scaffold00280-abinit-gene-0.8, augustus_masked-scaffold00284-abinit-gene-1.3, augustus_masked-scaffold00329-abinit-gene-0.1, augustus_masked-scaffold00339-abinit-gene-0.10, augustus_masked-scaffold00361-abinit-gene-0.7, augustus_masked-scaffold00371-abinit-gene-0.8, augustus_masked-scaffold00381-abinit-gene-0.2, augustus_masked-scaffold00396-abinit-gene-0.5, augustus_masked-scaffold00403-abinit-gene-0.4,
augustus_masked-scaffold00406-abinit-gene-0.3, augustus_masked-scaffold00416-abinit-gene-0.3, augustus_masked-scaffold00416-abinit-gene-1.9, augustus_masked-scaffold00454-abinit-gene-1.6, augustus_masked-scaffold00498-abinit-gene-0.0, augustus_masked-scaffold00511-abinit-gene-0.8, augustus_masked-scaffold00551-abinit-gene-0.3, augustus_masked-scaffold00613-abinit-gene-0.2, augustus_masked-scaffold00634-abinit-gene-0.18, augustus_masked-scaffold00649-abinit-gene-0.13, augustus_masked-scaffold00666-abinit-gene-0.18, augustus_masked-scaffold00672-abinit-gene-0.2, augustus_masked-scaffold00682-abinit-gene-0.7, augustus_masked-scaffold00702-abinit-gene-0.1, augustus_masked-scaffold00732-abinit-gene-0.0, augustus_masked-scaffold00758-abinit-gene-0.17, augustus_masked-scaffold00761-abinit-gene-0.6, augustus_masked-scaffold00763-abinit-gene-0.13, augustus_masked-scaffold00794-abinit-gene-0.16, augustus_masked-scaffold00813-abinit-gene-0.13, augustus_masked-scaffold00823-abinit-gene-0.7, augustus_masked-scaffold00837-abinit-gene-0.20, augustus_masked-scaffold00916-abinit-gene-0.10, augustus_masked-scaffold00939-abinit-gene-0.7, augustus_masked-scaffold00957-abinit-gene-0.0,
augustus_masked-scaffold00991-abinit-gene-0.13, augustus_masked-scaffold01028-abinit-gene-0.22, augustus_masked-scaffold01047-abinit-gene-0.6, augustus_masked-scaffold01147-abinit-gene-0.12, augustus_masked-scaffold01161-abinit-gene-0.4, augustus_masked-scaffold01167-abinit-gene-0.1, augustus_masked-scaffold01202-abinit-gene-0.9, augustus_masked-scaffold01208-abinit-gene-0.3, augustus_masked-scaffold01213-abinit-gene-0.0, augustus_masked-scaffold01241-abinit-gene-0.12, augustus_masked-scaffold01296-abinit-gene-0.5, augustus_masked-scaffold01302-abinit-gene-0.9, augustus_masked-scaffold01303-abinit-gene-0.6, augustus_masked-scaffold01325-abinit-gene-0.1, augustus_masked-scaffold01364-abinit-gene-0.6, augustus_masked-scaffold01381-abinit-gene-0.10, augustus_masked-scaffold01388-abinit-gene-0.3, augustus_masked-scaffold01408-abinit-gene-0.9, augustus_masked-scaffold01434-abinit-gene-0.2, augustus_masked-scaffold01491-abinit-gene-0.5, augustus_masked-scaffold01494-abinit-gene-0.8, augustus_masked-scaffold01510-abinit-gene-0.2, augustus_masked-scaffold01529-abinit-gene-0.2, augustus_masked-scaffold01582-abinit-gene-0.13, augustus_masked-scaffold01654-abinit-gene-0.3,
augustus_masked-scaffold01679-abinit-gene-0.4, augustus_masked-scaffold01733-abinit-gene-0.4, augustus_masked-scaffold01807-abinit-gene-0.2, augustus_masked-scaffold01833-abinit-gene-0.1, augustus_masked-scaffold01840-abinit-gene-0.11, augustus_masked-scaffold01843-abinit-gene-0.9, augustus_masked-scaffold01872-abinit-gene-0.9, augustus_masked-scaffold01880-abinit-gene-0.1, augustus_masked-scaffold01891-abinit-gene-0.9, augustus_masked-scaffold01915-abinit-gene-0.10, augustus_masked-scaffold01941-abinit-gene-0.7, augustus_masked-scaffold01955-abinit-gene-0.7, augustus_masked-scaffold01991-abinit-gene-0.2, augustus_masked-scaffold01998-abinit-gene-0.3, augustus_masked-scaffold02020-abinit-gene-0.3, augustus_masked-scaffold02037-abinit-gene-0.3, augustus_masked-scaffold02048-abinit-gene-0.0, augustus_masked-scaffold02054-abinit-gene-0.9, augustus_masked-scaffold02066-abinit-gene-0.1, augustus_masked-scaffold02070-abinit-gene-0.1, augustus_masked-scaffold02092-abinit-gene-0.14, augustus_masked-scaffold02119-abinit-gene-0.5, augustus_masked-scaffold02135-abinit-gene-0.2, augustus_masked-scaffold02192-abinit-gene-0.10, augustus_masked-scaffold02217-abinit-gene-0.2,
augustus_masked-scaffold02246-abinit-gene-0.8, augustus_masked-scaffold02269-abinit-gene-0.1, augustus_masked-scaffold02269-abinit-gene-0.14, augustus_masked-scaffold02269-abinit-gene-0.2, augustus_masked-scaffold02275-abinit-gene-0.3, augustus_masked-scaffold02283-abinit-gene-0.0, augustus_masked-scaffold02306-abinit-gene-0.10, augustus_masked-scaffold02320-abinit-gene-0.3, augustus_masked-scaffold02336-abinit-gene-0.2, augustus_masked-scaffold02367-abinit-gene-0.1, augustus_masked-scaffold02457-abinit-gene-0.6, augustus_masked-scaffold02475-abinit-gene-0.2, augustus_masked-scaffold02529-abinit-gene-0.0, augustus_masked-scaffold02563-abinit-gene-0.4, augustus_masked-scaffold02569-abinit-gene-0.0, augustus_masked-scaffold02569-abinit-gene-0.1, augustus_masked-scaffold02582-abinit-gene-0.8, augustus_masked-scaffold02592-abinit-gene-0.4, augustus_masked-scaffold02633-abinit-gene-0.4, augustus_masked-scaffold02657-abinit-gene-0.5, augustus_masked-scaffold02670-abinit-gene-0.0, augustus_masked-scaffold02691-abinit-gene-0.7, augustus_masked-scaffold02725-abinit-gene-0.7, augustus_masked-scaffold02771-abinit-gene-0.1, augustus_masked-scaffold02823-abinit-gene-0.3,
augustus_masked-scaffold02866-abinit-gene-0.4, augustus_masked-scaffold02957-abinit-gene-0.2, augustus_masked-scaffold02994-abinit-gene-0.4, augustus_masked-scaffold03095-abinit-gene-0.0, augustus_masked-scaffold03151-abinit-gene-0.0, augustus_masked-scaffold03292-abinit-gene-0.1, augustus_masked-scaffold03304-abinit-gene-0.2, augustus_masked-scaffold03319-abinit-gene-0.1, augustus_masked-scaffold03364-abinit-gene-0.8, augustus_masked-scaffold03428-abinit-gene-0.3, augustus_masked-scaffold03491-abinit-gene-0.7, augustus_masked-scaffold03544-abinit-gene-0.3, augustus_masked-scaffold03549-abinit-gene-0.10, augustus_masked-scaffold03567-abinit-gene-0.2, augustus_masked-scaffold03584-abinit-gene-0.0, augustus_masked-scaffold03599-abinit-gene-0.6, augustus_masked-scaffold03636-abinit-gene-0.6, augustus_masked-scaffold03678-abinit-gene-0.6, augustus_masked-scaffold03753-abinit-gene-0.9, augustus_masked-scaffold03768-abinit-gene-0.7, augustus_masked-scaffold03781-abinit-gene-0.7, augustus_masked-scaffold03784-abinit-gene-0.0, augustus_masked-scaffold03793-abinit-gene-0.0, augustus_masked-scaffold03860-abinit-gene-0.2, augustus_masked-scaffold03876-abinit-gene-0.7,
augustus_masked-scaffold03898-abinit-gene-0.5, augustus_masked-scaffold04051-abinit-gene-0.0, augustus_masked-scaffold04080-abinit-gene-0.5, augustus_masked-scaffold04097-abinit-gene-0.4, augustus_masked-scaffold04154-abinit-gene-0.1, augustus_masked-scaffold04388-abinit-gene-0.7, augustus_masked-scaffold04397-abinit-gene-0.3, augustus_masked-scaffold04426-abinit-gene-0.7, augustus_masked-scaffold04542-abinit-gene-0.2, augustus_masked-scaffold04543-abinit-gene-0.6, augustus_masked-scaffold04559-abinit-gene-0.2, augustus_masked-scaffold04573-abinit-gene-0.0, augustus_masked-scaffold04576-abinit-gene-0.5, augustus_masked-scaffold04594-abinit-gene-0.3, augustus_masked-scaffold04728-abinit-gene-0.6, augustus_masked-scaffold04728-abinit-gene-0.7, augustus_masked-scaffold04821-abinit-gene-0.8, augustus_masked-scaffold04911-abinit-gene-0.0, augustus_masked-scaffold04940-abinit-gene-0.0, augustus_masked-scaffold04983-abinit-gene-0.5, augustus_masked-scaffold05196-abinit-gene-0.2, augustus_masked-scaffold05238-abinit-gene-0.0, augustus_masked-scaffold05329-abinit-gene-0.4, augustus_masked-scaffold05420-abinit-gene-0.4, augustus_masked-scaffold05451-abinit-gene-0.7,
augustus_masked-scaffold05531-abinit-gene-0.1, augustus_masked-scaffold05619-abinit-gene-0.5, augustus_masked-scaffold05666-abinit-gene-0.3, augustus_masked-scaffold05946-abinit-gene-0.0, augustus_masked-scaffold05957-abinit-gene-0.3, augustus_masked-scaffold05997-abinit-gene-0.1, augustus_masked-scaffold06033-abinit-gene-0.0, augustus_masked-scaffold06048-abinit-gene-0.1, augustus_masked-scaffold06056-abinit-gene-0.3, augustus_masked-scaffold06148-abinit-gene-0.0, augustus_masked-scaffold06153-abinit-gene-0.4, augustus_masked-scaffold06327-abinit-gene-0.0, augustus_masked-scaffold06360-abinit-gene-0.8, augustus_masked-scaffold06373-abinit-gene-0.5, augustus_masked-scaffold06460-abinit-gene-0.2, augustus_masked-scaffold06471-abinit-gene-0.5, augustus_masked-scaffold06480-abinit-gene-0.2, augustus_masked-scaffold06524-abinit-gene-0.0, augustus_masked-scaffold06532-abinit-gene-0.1, augustus_masked-scaffold06541-abinit-gene-0.0, augustus_masked-scaffold06642-abinit-gene-0.3, augustus_masked-scaffold06726-abinit-gene-0.4, augustus_masked-scaffold06777-abinit-gene-0.6, augustus_masked-scaffold06917-abinit-gene-0.2, augustus_masked-scaffold06930-abinit-gene-0.6,
augustus_masked-scaffold06982-abinit-gene-0.3, augustus_masked-scaffold06991-abinit-gene-0.1, augustus_masked-scaffold07306-abinit-gene-0.4, augustus_masked-scaffold07322-abinit-gene-0.4, augustus_masked-scaffold07336-abinit-gene-0.1, augustus_masked-scaffold07433-abinit-gene-0.0, augustus_masked-scaffold07580-abinit-gene-0.2, augustus_masked-scaffold07593-abinit-gene-0.2, augustus_masked-scaffold07604-abinit-gene-0.0, augustus_masked-scaffold07717-abinit-gene-0.1, augustus_masked-scaffold07842-abinit-gene-0.0, augustus_masked-scaffold07920-abinit-gene-0.0, augustus_masked-scaffold08006-abinit-gene-0.0, augustus_masked-scaffold08110-abinit-gene-0.1, augustus_masked-scaffold08111-abinit-gene-0.3, augustus_masked-scaffold08151-abinit-gene-0.0, augustus_masked-scaffold08211-abinit-gene-0.6, augustus_masked-scaffold08265-abinit-gene-0.0, augustus_masked-scaffold08473-abinit-gene-0.3, augustus_masked-scaffold08496-abinit-gene-0.1, augustus_masked-scaffold08620-abinit-gene-0.1, augustus_masked-scaffold08696-abinit-gene-0.4, augustus_masked-scaffold08721-abinit-gene-0.1, augustus_masked-scaffold08766-abinit-gene-0.1, augustus_masked-scaffold08779-abinit-gene-0.2,
augustus_masked-scaffold09093-abinit-gene-0.5, augustus_masked-scaffold09223-abinit-gene-0.2, augustus_masked-scaffold09240-abinit-gene-0.5, augustus_masked-scaffold09257-abinit-gene-0.1, augustus_masked-scaffold09351-abinit-gene-0.1, augustus_masked-scaffold09378-abinit-gene-0.0, augustus_masked-scaffold09395-abinit-gene-0.2, augustus_masked-scaffold09415-abinit-gene-0.2, augustus_masked-scaffold09420-abinit-gene-0.0, augustus_masked-scaffold09433-abinit-gene-0.0, augustus_masked-scaffold09573-abinit-gene-0.1, augustus_masked-scaffold09753-abinit-gene-0.3, augustus_masked-scaffold09787-abinit-gene-0.0, augustus_masked-scaffold09801-abinit-gene-0.1, augustus_masked-scaffold09815-abinit-gene-0.2, augustus_masked-scaffold09838-abinit-gene-0.1, augustus_masked-scaffold09920-abinit-gene-0.2, augustus_masked-scaffold10085-abinit-gene-0.6, augustus_masked-scaffold10090-abinit-gene-0.0, augustus_masked-scaffold10195-abinit-gene-0.3, augustus_masked-scaffold10389-abinit-gene-0.2, augustus_masked-scaffold10442-abinit-gene-0.0, augustus_masked-scaffold10576-abinit-gene-0.1, augustus_masked-scaffold10618-abinit-gene-0.0, augustus_masked-scaffold10654-abinit-gene-0.0,
augustus_masked-scaffold10729-abinit-gene-0.3, augustus_masked-scaffold10911-abinit-gene-0.3, augustus_masked-scaffold10947-abinit-gene-0.1, augustus_masked-scaffold11132-abinit-gene-0.2, augustus_masked-scaffold11178-abinit-gene-0.1, augustus_masked-scaffold11238-abinit-gene-0.3, augustus_masked-scaffold11778-abinit-gene-0.1, augustus_masked-scaffold11903-abinit-gene-0.0, augustus_masked-scaffold12153-abinit-gene-0.0, augustus_masked-scaffold12702-abinit-gene-0.0, augustus_masked-scaffold12798-abinit-gene-0.0, augustus_masked-scaffold13174-abinit-gene-0.3, augustus_masked-scaffold13215-abinit-gene-0.1, augustus_masked-scaffold13352-abinit-gene-0.1, augustus_masked-scaffold13845-abinit-gene-0.2, augustus_masked-scaffold13882-abinit-gene-0.1, augustus_masked-scaffold13891-abinit-gene-0.0, augustus_masked-scaffold13986-abinit-gene-0.4, augustus_masked-scaffold14307-abinit-gene-0.1, augustus_masked-scaffold14374-abinit-gene-0.0, augustus_masked-scaffold14588-abinit-gene-0.1, augustus_masked-scaffold14957-abinit-gene-0.2, augustus_masked-scaffold15196-abinit-gene-0.1, augustus_masked-scaffold15282-abinit-gene-0.2, augustus_masked-scaffold15588-abinit-gene-0.0,
augustus_masked-scaffold15878-abinit-gene-0.0, augustus_masked-scaffold16065-abinit-gene-0.0, augustus_masked-scaffold16105-abinit-gene-0.0, augustus_masked-scaffold16163-abinit-gene-0.0, augustus_masked-scaffold16223-abinit-gene-0.0, augustus_masked-scaffold16331-abinit-gene-0.0, augustus_masked-scaffold16516-abinit-gene-0.1, augustus_masked-scaffold16742-abinit-gene-0.1, augustus_masked-scaffold16854-abinit-gene-0.1, augustus_masked-scaffold17174-abinit-gene-0.0, augustus_masked-scaffold17225-abinit-gene-0.0, augustus_masked-scaffold17328-abinit-gene-0.1, augustus_masked-scaffold17644-abinit-gene-0.0, augustus_masked-scaffold17717-abinit-gene-0.0, augustus_masked-scaffold17773-abinit-gene-0.1, augustus_masked-scaffold17786-abinit-gene-0.0, augustus_masked-scaffold17842-abinit-gene-0.1, augustus_masked-scaffold18214-abinit-gene-0.0, augustus_masked-scaffold18396-abinit-gene-0.2, augustus_masked-scaffold18908-abinit-gene-0.0, augustus_masked-scaffold19502-abinit-gene-0.0, augustus_masked-scaffold19543-abinit-gene-0.0, augustus_masked-scaffold19752-abinit-gene-0.0, augustus_masked-scaffold19807-abinit-gene-0.1, augustus_masked-scaffold20119-abinit-gene-0.0,
augustus_masked-scaffold20263-abinit-gene-0.0, augustus_masked-scaffold21296-abinit-gene-0.0, augustus_masked-scaffold21356-abinit-gene-0.0, augustus_masked-scaffold21752-abinit-gene-0.0, augustus_masked-scaffold22070-abinit-gene-0.0, augustus_masked-scaffold22560-abinit-gene-0.1, augustus_masked-scaffold22639-abinit-gene-0.0, augustus_masked-scaffold23225-abinit-gene-0.1, augustus_masked-scaffold23270-abinit-gene-0.0, augustus_masked-scaffold24368-abinit-gene-0.0, augustus_masked-scaffold24785-abinit-gene-0.1, augustus_masked-scaffold25528-abinit-gene-0.0, augustus_masked-scaffold25813-abinit-gene-0.0, augustus_masked-scaffold26046-abinit-gene-0.0, augustus_masked-scaffold26186-abinit-gene-0.0, augustus_masked-scaffold26265-abinit-gene-0.0, augustus_masked-scaffold26508-abinit-gene-0.0, augustus_masked-scaffold30808-abinit-gene-0.0, augustus_masked-scaffold31239-abinit-gene-0.0, augustus_masked-scaffold32613-abinit-gene-0.0, augustus_masked-scaffold32775-abinit-gene-0.0, augustus_masked-scaffold33160-abinit-gene-0.0, augustus_masked-scaffold33573-abinit-gene-0.0, augustus_masked-scaffold34386-abinit-gene-0.0, augustus_masked-scaffold36364-abinit-gene-0.0,
augustus_masked-scaffold37822-abinit-gene-0.0, augustus_masked-scaffold39232-abinit-gene-0.0, augustus_masked-scaffold41211-abinit-gene-0.0, g100, g10007, g10017, g10033, g10035, g10075, g10090, g10150, g10165, g10211, g10212, g10220, g10268, g10312, g10452, g10496, g10515, g1052, g10524, g1054, g10589, g10735,
g10748, g10780, g10781, g10809, g10821, g10837, g1086, g10875, g10936, g10942, g11034, g11046, g1108, g11088, g11113, g11169, g11223, g11232, g1124, g1131, g1136, g11363, g11367, g1137, g11393,
g1149, g11490, g1150, g11550, g11628, g11657, g11677, g11698, g11712, g1172, g11762, g11785, g11788, g1180, g1188, g11884, g11886, g11894, g11926, g11928, g11953, g11981, g12033, g12036, g12074,
g12164, g12205, g12253, g12280, g12337, g12342, g12390, g12420, g12444, g12515, g12527, g12577, g1258, g12585, g12588, g12683, g12738, g12761, g12763, g12766, g12868, g12879, g12893, g12917, g12929,
g12971, g13013, g13067, g13091, g13176, g13191, g13204, g13213, g13224, g13238, g13247, g13289, g13348, g135, g13509, g13517, g13545, g13557, g13576, g13626, g13674, g13677, g13721, g13791, g13805,
g1381, g13897, g13922, g13934, g1397, g14018, g14033, g14063, g14076, g1410, g14147, g14161, g14180, g1419, g14281, g14328, g14346, g14413, g14414, g14478, g14508, g14531, g14609, g14622, g14639,
g14686, g14720, g14744, g14754, g14767, g14811, g14815, g14868, g14915, g14945, g15022, g15086, g15124, g15132, g15175, g15272, g153, g15319, g15332, g15359, g15361, g15406, g15410, g15439, g15459,
g15467, g15521, g15564, g15565, g15595, g15607, g15618, g15693, g15750, g15756, g15763, g15787, g1581, g15822, g15846, g15869, g15941, g15945, g16003, g16024, g1603, g16114, g16131, g1621, g16235,
g16296, g16315, g16335, g16364, g16386, g16389, g16398, g1640, g16411, g16429, g16455, g16481, g16495, g16524, g16543, g16602, g16610, g16650, g16803, g16839, g1685, g16859, g16863, g1690, g16902,
g16958, g16969, g16979, g17069, g17094, g17101, g17133, g17165, g17167, g17195, g17215, g17277, g17291, g17379, g17535, g17572, g17674, g1772, g17806, g17817, g17883, g17889, g17912, g1801, g18034,
g18038, g18073, g18077, g1808, g18098, g18194, g18254, g1828, g18309, g18311, g18314, g18404, g1841, g18456, g18473, g18491, g18517, g18548, g18550, g18561, g18583, g18621, g18666, g18680, g18745,
g18752, g1877, g1879, g18804, g18834, g18853, g18922, g18952, g18990, g18995, g19032, g19128, g19157, g19246, g19292, g19348, g19422, g19453, g19486, g19525, g19600, g19623, g19670, g19715, g19726,
g19773, g1979, g19797, g19805, g1985, g19917, g19951, g2, g20024, g20033, g20047, g20075, g20093, g20135, g20139, g20166, g20194, g20196, g20203, g2024, g2025, g20283, g20285, g20307, g20463,
g20479, g20532, g2055, g20582, g20714, g20728, g2078, g20791, g20799, g20813, g20814, g20847, g20853, g20959, g20970, g20979, g21011, g21014, g21060, g21071, g21077, g21121, g21149, g21183, g21191,
g21211, g21226, g21263, g21296, g21304, g21333, g21336, g21443, g21446, g21477, g21495, g21503, g21505, g21514, g21528, g2155, g21555, g21579, g21625, g21698, g21703, g21739, g21788, g21798, g2183,
g21936, g21937, g21947, g21955, g21962, g21972, g22013, g22029, g22032, g22071, g22072, g22187, g22192, g22194, g22210, g22221, g22225, g22236, g22257, g22268, g22294, g22301, g22315, g22320, g2233,
g22353, g22354, g22413, g22415, g22689, g22791, g22792, g22821, g22837, g22904, g22911, g22942, g2296, g22974, g23001, g23128, g2313, g23152, g23190, g2321, g23253, g23305, g23333, g2334, g23351,
g23423, g23498, g23500, g23614, g23639, g23669, g23695, g23722, g23745, g23816, g23823, g23830, g23862, g23866, g23915, g23942, g23951, g24002, g24021, g24022, g24023, g24034, g24042, g24075, g24093,
g24099, g24110, g24124, g24129, g24172, g24182, g24229, g24292, g24325, g24353, g24485, g24494, g24554, g24574, g24721, g24778, g24792, g24876, g24884, g24922, g24993, g25014, g25019, g25025, g25100,
g25102, g25180, g25199, g25201, g25330, g25359, g25404, g25426, g25450, g2547, g25473, g25497, g25500, g25509, g25546, g25568, g25571, g25578, g25604, g25607, g25609, g25622, g25659, g25686, g25714,
g25777, g25799, g258, g25829, g2585, g25868, g25896, g25905, g25949, g25963, g26014, g26073, g2608, g26101, g26120, g26150, g26165, g26207, g26276, g26281, g26290, g26307, g26312, g26351, g26366,
g26383, g26408, g26409, g26445, g26489, g26500, g26557, g26564, g26584, g26600, g26619, g26625, g2664, g26699, g26737, g26775, g26810, g26838, g26869, g26875, g2688, g26900, g26954, g26995, g27012,
g27034, g27047, g27118, g27172, g27189, g27245, g27279, g27312, g27318, g27343, g27419, g27427, g27484, g27503, g27541, g27569, g27584, g27623, g27712, g27846, g27853, g2791, g27996, g27997, g28030,
g28051, g28055, g28120, g28180, g2819, g28197, g28203, g28254, g28257, g28326, g28443, g28454, g28468, g28608, g28642, g28706, g28786, g28802, g28837, g28877, g28912, g28987, g29033, g29037, g29045,
g29084, g29095, g29168, g29220, g29225, g29235, g29236, g2928, g29339, g29352, g29509, g29580, g29630, g29645, g29664, g29667, g29677, g29771, g29799, g29804, g29920, g29996, g30000, g30018, g30022,
g30025, g30073, g30093, g30108, g30116, g30125, g30182, g30207, g30244, g30246, g30249, g30269, g3029, g30427, g30435, g30462, g30476, g30518, g30537, g30587, g30605, g30700, g30718, g30736, g30773,
g30786, g30866, g30871, g30993, g30994, g31063, g31127, g31221, g3124, g31254, g31258, g31337, g31397, g31433, g31471, g31497, g31501, g31521, g31588, g31608, g31666, g31667, g31668, g31679, g31694,
g31729, g31748, g31804, g31831, g3184, g31865, g31925, g31926, g31927, g31940, g32016, g32020, g32024, g32196, g32273, g32285, g32370, g32450, g32466, g32476, g32551, g32562, g32583, g32706, g32769,
g32770, g32798, g32806, g32814, g32824, g32844, g32846, g32868, g32924, g32944, g32954, g33013, g33026, g33076, g33104, g33171, g33187, g33192, g33196, g33207, g33376, g33479, g33522, g3355, g33594,
g33595, g33631, g33665, g33749, g33759, g3376, g33775, g33798, g33799, g33801, g3382, g33829, g33845, g33890, g33923, g3393, g33938, g33940, g33961, g34028, g34059, g3422, g3425, g34266, g3429,
g34327, g34339, g34440, g34456, g34479, g34506, g34536, g34540, g34594, g346, g34616, g34623, g34719, g34750, g34796, g34894, g3490, g34942, g34951, g34960, g35078, g35116, g35154, g35157, g35301,
g35303, g35314, g35356, g35374, g35404, g35405, g3541, g35444, g35450, g3546, g35552, g35577, g35652, g35674, g3572, g35721, g3573, g35758, g35788, g3580, g35804, g3586, g35904, g3592, g35957,
g35959, g35963, g36034, g36037, g36097, g36102, g36117, g3616, g36162, g36216, g36224, g36315, g36383, g36405, g36418, g36445, g36479, g36485, g36489, g36493, g36498, g36515, g36525, g36549, g36591,
g36616, g36617, g36632, g36653, g36733, g36741, g36754, g36863, g36864, g36865, g3692, g36928, g3693, g37006, g37013, g3702, g37038, g37075, g37107, g37137, g37208, g37215, g37248, g37260, g37283,
g37358, g37361, g37370, g37395, g37398, g37400, g37415, g37517, g37558, g37564, g37627, g37640, g37665, g37706, g37769, g37783, g37809, g37835, g37839, g37843, g37902, g38032, g38060, g38065, g38081

Regulon: maker-scaffold01755-snap-gene-0.22 targets
